Thiosulfate disproportionation III (rhodanese)

Organism: Cannabis sativa
Source: Plant Reactome R-CSC-1119581; GO: sulfur compound metabolic process (GO:0006790)

Inferred computationally, by protein orthology, from the curated rice pathway; names of forms and residue numbers follow that pathway's proteins.

Parent pathway: Inorganic nutrients metabolism

Steps:

Reaction 1: thiosulfate+hydrogen cyanide->sulfite+thiocyanate
Inputs: HCN + thiosulfate
Outputs: H2SO3 + thiocyanate
Takes place in: cytosol
Catalysed by: LOC115709268, thiosulfate-cyanide sulfurtransferase activity (EC 2.8.1.1)
Where:
  HCN = hydrogen cyanide
  H2SO3 = sulfurous acid

Participating genes (1): LOC115709268